Hippo signaling pathway - fly - Paramormyrops kingsleyae
KEGG pathway pki04391
Organism: Paramormyrops kingsleyae (Eukaryotes > Animals > Fishes > other Teleostei)
Derived from the reference map by orthology, which does not show that the pathway is active here.
Class: Environmental Information Processing > Signal transduction

[Interactions and regulation (reference wiring, genes placed by orthology)]
  fjx1 inhibits dchs2/dchs1b/111851299 [DCHS1_2].
  dchs2/dchs1b/111851299 [DCHS1_2] binds fat4/111851363 [FAT4]/111855394 [FAT4].
  csnk1e/111845253 [CSNK1E] activates fat4/111851363 [FAT4]/111855394 [FAT4] by phosphorylation.
  lix1l activates fat4/111851363 [FAT4]/111855394 [FAT4].
  llgl2/llgl1/111845564 [LLGL] inhibits prkci/111853452 [PRKCI].
  actb2/111854072 [ACTB_G1] indirectly inhibits lats2/lats1.
  rere binds fat4/111851363 [FAT4]/111855394 [FAT4].
  fjx1 activates fat4/111851363 [FAT4]/111855394 [FAT4].
  111836688 [TP63]/111839110 [TP63] activates stk3.
  stk3 activates lats2/lats1 and mob1a/111833438 [MOB1] by phosphorylation.
  mapk8a group (mapk8a, mapk9, mapk10, 111839372 [JNK], 111848368 [JNK], 111855469 [JNK]) indirectly inhibits lats2/lats1.
  nf2b/nf2a/111833066 [NF2] binds wwc1.
  nf2b/nf2a/111833066 [NF2] activates sav1.
  wwc1 activates sav1.
  tead1b group (tead1b, tead3a, 111833306 [TEAD], 111857413 [TEAD]) induces expression of ccne2/ccne1/111834093 [CCNE], mycb/111841624 [MYC], wwc1 and fjx1.
  ajuba group (ajuba, wtip, limd1, 111832734 [AJUBA]) inhibits sav1 and lats2/lats1.
  tshz3 group (tshz3, tshz1, tshz2, 111844554 [TSHZ], 111849648 [TSHZ]) induces expression of mycb/111841624 [MYC].

[Genes]
  ppp2r1ba (111844798): serine/threonine-protein phosphatase 2A 65 kDa regulatory subunit A beta isoform [K03456]
  111840222: partitioning defective 3 homolog [K04237]
  pard3aa (111840756): partitioning defective 3 homolog isoform X1 [K04237]
  111836212: serine/threonine-protein phosphatase 2A 55 kDa regulatory subunit B gamma isoform isoform X1 [K04354]
  111836971: serine/threonine-protein phosphatase 2A 55 kDa regulatory subunit B beta isoform-like isoform X1 [K04354]
  111839410: serine/threonine-protein phosphatase 2A 55 kDa regulatory subunit B alpha isoform [K04354]
  ppp2r2d (111848522): serine/threonine-protein phosphatase 2A 55 kDa regulatory subunit B delta isoform [K04354]
  ppp2r2ba (111860711): serine/threonine-protein phosphatase 2A 55 kDa regulatory subunit B beta isoform isoform X1 [K04354]
  111841624: transcriptional regulator Myc-1-like [K04377]
  mycb (111846207): transcriptional regulator Myc-2-like [K04377]
  ppp2cb (111835938): serine/threonine-protein phosphatase 2A catalytic subunit beta isoform [K04382; EC 3.1.3.16]
  ppp2cab (111839546): serine/threonine-protein phosphatase 2A catalytic subunit alpha isoform-like isoform X1 [K04382; EC 3.1.3.16]
  ppp2ca (111847940): serine/threonine-protein phosphatase 2A catalytic subunit alpha isoform [K04382; EC 3.1.3.16]
  stk3 (111845084): serine/threonine-protein kinase 3 [K04412]
  111839372: mitogen-activated protein kinase 10-like isoform X1 [K04440; EC 2.7.11.24]
  111848368: mitogen-activated protein kinase 8 isoform X1 [K04440; EC 2.7.11.24]
  mapk8a (111850356): mitogen-activated protein kinase 8 isoform X1 [K04440; EC 2.7.11.24]
  mapk9 (111850762): mitogen-activated protein kinase 9-like [K04440; EC 2.7.11.24]
  mapk10 (111852585): mitogen-activated protein kinase 10 isoform X1 [K04440; EC 2.7.11.24]
  111855469: mitogen-activated protein kinase 9-like isoform X1 [K04440; EC 2.7.11.24]
  smad1 (111837233): mothers against decapentaplegic homolog 1 [K04676]
  rere (111835545): arginine-glutamic acid dipeptide repeats protein isoform X1 [K05628]
  actb2 (111845463): actin, cytoplasmic 1 [K05692]
  111854072: actin, cytoplasmic 1 [K05692]
  prkci (111850461): protein kinase C iota type isoform X1 [K06069; EC 2.7.11.13]
  111853452: protein kinase C iota type-like isoform X1 [K06069; EC 2.7.11.13]
  pals1a (111850908): MAGUK p55 subfamily member 5-A-like [K06091]
  pals1b (111858995): MAGUK p55 subfamily member 5-A-like [K06091]
  pard6b (111835177): partitioning defective 6 homolog beta [K06093]
  111839837: partitioning defective 6 homolog beta-like [K06093]
  pard6gb (111843992): partitioning defective 6 homolog gamma [K06093]
  pard6a (111851806): partitioning defective 6 homolog alpha [K06093]
  111859363: partitioning defective 6 homolog beta-like [K06093]
  llgl2 (111833187): lethal(2) giant larvae protein homolog 2 isoform X1 [K06094]
  111845564: lethal(2) giant larvae protein homolog 1-like [K06094]
  llgl1 (111849301): lethal(2) giant larvae protein homolog 1 isoform X1 [K06094]
  mpdz (111842625): multiple PDZ domain protein [K06095]
  111853118: multiple PDZ domain protein [K06095]
  111834093: G1/S-specific cyclin-E2-like [K06626]
  ccne2 (111835809): G1/S-specific cyclin-E2-like [K06626]
  ccne1 (111846461): G1/S-specific cyclin-E1 [K06626]
  ywhae1 (111833884): 14-3-3 protein epsilon isoform X1 [K06630]
  111850637: 14-3-3 protein epsilon-like isoform X1 [K06630]
  111833438: MOB kinase activator 1B isoform X1 [K06685]
  mob1a (111860040): MOB kinase activator 1A [K06685]
  lats2 (111837613): serine\/threonine-protein kinase LATS2 [K08791; EC 2.7.11.1]
  lats1 (111842998): serine\/threonine-protein kinase LATS1 [K08791; EC 2.7.11.1]
  111845253: casein kinase I-like [K08960; EC 2.7.11.1]
  csnk1e (111853200): casein kinase I [K08960; EC 2.7.11.1]
  111844554: teashirt homolog 1-like [K09236]
  tshz3 (111846986): teashirt homolog 3 isoform X1 [K09236]
  111849648: teashirt homolog 3-like isoform X1 [K09236]
  tshz1 (111852263): teashirt homolog 1 [K09236]
  tshz2 (111855727): teashirt homolog 2 [K09236]
  tead1b (111832935): transcriptional enhancer factor TEF-1 isoform X1 [K09448]
  111833306: transcriptional enhancer factor TEF-3-like [K09448]
  tead3a (111855244): transcriptional enhancer factor TEF-5 isoform X1 [K09448]
  111857413: transcriptional enhancer factor TEF-1-like isoform X1 [K09448]
  111836688: tumor protein 63-like isoform X1 [K10149]
  111839110: tumor protein 63-like isoform X1 [K10149]
  111858807: disks large homolog 1 isoform X1 [K12076]
  111860396: disks large homolog 1-like [K12076]
  111834079: protein scribble homolog isoform X1 [K16175]
  ywhaqb (111841985): 14-3-3 protein beta/alpha-1-like [K16197]
  ywhaba (111843618): 14-3-3 protein beta/alpha-1 [K16197]
  111844741: 14-3-3 protein beta/alpha-1-like [K16197]
  111844958: 14-3-3 protein beta/alpha-1-like [K16197]
  ywhaz (111848280): 14-3-3 protein beta/alpha-like [K16197]
  ywhaqa (111851190): 14-3-3 protein theta [K16197]
  dchs2 (111837300): protocadherin-23 [K16507]
  dchs1b (111840432): protocadherin-16-like [K16507]
  111851299: protocadherin-16-like isoform X1 [K16507]
  fat4 (111835488): protocadherin Fat 4 [K16669]
  111851363: protocadherin Fat 4-like isoform X1 [K16669]
  111855394: protocadherin Fat 4-like [K16669]
  lix1l (111853525): LIX1-like protein [K16673]
  fjx1 (111859519): four-jointed box protein 1 [K16674]
  111839730: palmitoyltransferase ZDHHC18-like [K16675; EC 2.3.1.225]
  zdhhc14 (111841883): probable palmitoyltransferase ZDHHC14 isoform X1 [K16675; EC 2.3.1.225]
  111851184: probable palmitoyltransferase ZDHHC14 isoform X1 [K16675; EC 2.3.1.225]
  111836633: lipoma-prefererred partner [K16676]
  111832734: Wilms tumor protein 1-interacting protein homolog isoform X1 [K16682]
  ajuba (111837708): LIM domain-containing protein ajuba [K16682]
  wtip (111848214): Wilms tumor protein 1-interacting protein homolog [K16682]
  limd1 (111859971): LIM domain-containing protein 1 [K16682]
  111833066: merlin-like [K16684]
  nf2b (111840168): merlin-like [K16684]
  nf2a (111852744): merlin isoform X1 [K16684]
  wwc1 (111860890): protein KIBRA [K16685]
  sav1 (111842709): scaffold protein salvador [K16686]
  dlg5a (111841936): discs large protein 5 [K24050]
